Organism: Lacinutrix 5H-3-7-4, genome GCF_000211855.2 (Bacteroidota); 6 of 8 orthologous groups of one pathway present.

- UbiE, Ubiquinone/menaquinone biosynthesis C-methylase UbiE/MenG (COG2226): LACAL_RS02545 (WP_013869132.1, 263 aa), LACAL_RS02655 (WP_013869154.1, 242 aa), LACAL_RS07555 (WP_013870131.1, 250 aa), LACAL_RS13780 (WP_013871370.1, 243 aa)
- BioF, 7-keto-8-aminopelargonate synthetase (COG0156; EC 2.3.1.47): LACAL_RS04235 (WP_013869468.1, 375 aa), LACAL_RS04765 (WP_013869574.1, 398 aa), LACAL_RS11840 (WP_013870982.1, 419 aa)
  6-carboxyhexanoyl-[ACP] + L-alanine + H(+) = (8S)-8-amino-7-oxononanoate + holo-[ACP] + CO2
- BioA, Adenosylmethionine-8-amino-7-oxononanoate aminotransferase (COG0161; EC 2.6.1.62): LACAL_RS04250 (WP_013869471.1, 421 aa)
  (8S)-8-amino-7-oxononanoate + S-adenosyl-L-methionine = S-adenosyl-4-methylsulfanyl-2-oxobutanoate + (7R,8S)-7,8-diammoniononanoate
- BioD, Dethiobiotin synthetase (COG0132; EC 6.3.3.3): LACAL_RS04245 (WP_013869470.1, 207 aa)
  (7R,8S)-7,8-diammoniononanoate + CO2 + ATP = (4R,5S)-dethiobiotin + ADP + phosphate + 3 H(+)
- BioB, Biotin synthase (COG0502; EC 2.8.1.6): LACAL_RS04270 (WP_013869475.1, 364 aa)
  (4R,5S)-dethiobiotin + (sulfur carrier)-SH + 2 reduced [2Fe-2S]-[ferredoxin] + 2 S-adenosyl-L-methionine = (sulfur carrier)-H + biotin + 2 5'-deoxyadenosine + 2 L-methionine + 2 oxidized [2Fe-2S]-[ferredoxin]
- BirA2, Biotin-protein ligase (COG0340; EC 6.3.4.15): LACAL_RS08595 (WP_013870334.1, 243 aa)
  biotin + L-lysyl-[protein] + ATP = N(6)-biotinyl-L-lysyl-[protein] + AMP + diphosphate + H(+)
Not found in this genome: CypX (COG2124), BioW (COG1424)

Pathway or system: Biotin biosynthesis.
